Organism: Brachybacterium alimentarium. Proteins placed by automatic annotation (unreviewed entries).

Sub-pathway: (S)-lactate from pyruvate
Step 1 of 1: L-lactate dehydrogenase (EC 1.1.1.27). Genes: ldh (CIK66_10915, A0A2A3YHN1)
  (S)-lactate + NAD(+) = pyruvate + NADH + H(+) [RHEA:23444]

Pathway: pyruvate fermentation to lactate (fermentation) in Brachybacterium alimentarium.
